A KEGG organism pathway
Organism: Trichoplax adhaerens (placozoan) (Eukaryotes > Animals > other Eumetazoa > Placozoans)
The steps and any description are KEGG's general ones. This genome's genes are matched to them by orthology.

[Reaction sequence 1 (genes listed for only part of it)]
1) Acyl-CoA + Acetyl-CoA => 3-Oxoacyl-CoA. Acyl-CoA + Acetyl-CoA <=> CoA + 3-Oxoacyl-CoA (R00391, EC 2.3.1.16). Catalysed by acetyl-CoA acyltransferase 2: TRIADDRAFT_19473; acetyl-CoA acyltransferase: TRIADDRAFT_50073.
2) 3-Oxoacyl-CoA <=> (3S)-3-Hydroxyacyl-CoA. (3S)-3-Hydroxyacyl-CoA + NAD+ <=> 3-Oxoacyl-CoA + NADH + H+ (R01778, EC 1.1.1.211). Catalysed by enoyl-CoA hydratase / long-chain 3-hydroxyacyl-CoA dehydrogenase: TRIADDRAFT_58079.
3) (3S)-3-Hydroxyacyl-CoA <=> trans-2,3-Dehydroacyl-CoA. (3S)-3-Hydroxyacyl-CoA <=> trans-2,3-Dehydroacyl-CoA + H2O (R02685, EC 4.2.1.17). Catalysed by enoyl-CoA hydratase: TRIADDRAFT_52223; enoyl-CoA hydratase / long-chain 3-hydroxyacyl-CoA dehydrogenase: TRIADDRAFT_58079.
4) trans-2,3-Dehydroacyl-CoA => Acyl-CoA. Reaction R07162. No gene is listed for this step.
5) From the substrate of step 1: Butanoyl-CoA + Acetyl-CoA => 3-Oxohexanoyl-CoA. Acetyl-CoA + Butanoyl-CoA <=> CoA + 3-Oxohexanoyl-CoA (R01177, EC 2.3.1.16). Catalysed by acetyl-CoA acyltransferase 2: TRIADDRAFT_19473; acetyl-CoA acyltransferase: TRIADDRAFT_50073.
6) 3-Oxohexanoyl-CoA <=> (S)-Hydroxyhexanoyl-CoA. (S)-Hydroxyhexanoyl-CoA + NAD+ <=> 3-Oxohexanoyl-CoA + NADH + H+ (R04748, EC 1.1.1.211). Catalysed by enoyl-CoA hydratase / long-chain 3-hydroxyacyl-CoA dehydrogenase: TRIADDRAFT_58079.
7) (S)-Hydroxyhexanoyl-CoA <=> trans-Hex-2-enoyl-CoA. (S)-Hydroxyhexanoyl-CoA <=> trans-Hex-2-enoyl-CoA + H2O (R04749, EC 4.2.1.17). Catalysed by enoyl-CoA hydratase: TRIADDRAFT_52223; enoyl-CoA hydratase / long-chain 3-hydroxyacyl-CoA dehydrogenase: TRIADDRAFT_58079.
8) trans-Hex-2-enoyl-CoA => Hexanoyl-CoA. Reaction R06985. No gene is listed for this step.
9) Hexanoyl-CoA + Acetyl-CoA => 3-Oxooctanoyl-CoA. Hexanoyl-CoA + Acetyl-CoA <=> CoA + 3-Oxooctanoyl-CoA (R04747, EC 2.3.1.16). Catalysed by acetyl-CoA acyltransferase 2: TRIADDRAFT_19473; acetyl-CoA acyltransferase: TRIADDRAFT_50073.
10) 3-Oxooctanoyl-CoA <=> (S)-3-Hydroxyoctanoyl-CoA. (S)-3-Hydroxyoctanoyl-CoA + NAD+ <=> 3-Oxooctanoyl-CoA + NADH + H+ (R04745, EC 1.1.1.211). Catalysed by enoyl-CoA hydratase / long-chain 3-hydroxyacyl-CoA dehydrogenase: TRIADDRAFT_58079.
11) (S)-3-Hydroxyoctanoyl-CoA <=> trans-Oct-2-enoyl-CoA. (S)-3-Hydroxyoctanoyl-CoA <=> trans-Oct-2-enoyl-CoA + H2O (R04746, EC 4.2.1.17). Catalysed by enoyl-CoA hydratase: TRIADDRAFT_52223; enoyl-CoA hydratase / long-chain 3-hydroxyacyl-CoA dehydrogenase: TRIADDRAFT_58079.
12) trans-Oct-2-enoyl-CoA => Octanoyl-CoA. Reaction R03776. No gene is listed for this step.
13) Octanoyl-CoA + Acetyl-CoA => 3-Oxodecanoyl-CoA. Octanoyl-CoA + Acetyl-CoA <=> CoA + 3-Oxodecanoyl-CoA (R03778, EC 2.3.1.16). Catalysed by acetyl-CoA acyltransferase 2: TRIADDRAFT_19473; acetyl-CoA acyltransferase: TRIADDRAFT_50073.
14) 3-Oxodecanoyl-CoA <=> (S)-Hydroxydecanoyl-CoA. (S)-Hydroxydecanoyl-CoA + NAD+ <=> 3-Oxodecanoyl-CoA + NADH + H+ (R04743, EC 1.1.1.211). Catalysed by enoyl-CoA hydratase / long-chain 3-hydroxyacyl-CoA dehydrogenase: TRIADDRAFT_58079.
15) (S)-Hydroxydecanoyl-CoA <=> trans-Dec-2-enoyl-CoA. (S)-Hydroxydecanoyl-CoA <=> trans-Dec-2-enoyl-CoA + H2O (R04744, EC 4.2.1.17). Catalysed by enoyl-CoA hydratase: TRIADDRAFT_52223; enoyl-CoA hydratase / long-chain 3-hydroxyacyl-CoA dehydrogenase: TRIADDRAFT_58079.
16) trans-Dec-2-enoyl-CoA => Decanoyl-CoA. Reaction R04753. No gene is listed for this step.
17) Decanoyl-CoA + Acetyl-CoA => 3-Oxododecanoyl-CoA. Decanoyl-CoA + Acetyl-CoA <=> CoA + 3-Oxododecanoyl-CoA (R04742, EC 2.3.1.16). Catalysed by acetyl-CoA acyltransferase 2: TRIADDRAFT_19473; acetyl-CoA acyltransferase: TRIADDRAFT_50073.
18) 3-Oxododecanoyl-CoA <=> (S)-3-Hydroxydodecanoyl-CoA. (S)-3-Hydroxydodecanoyl-CoA + NAD+ <=> 3-Oxododecanoyl-CoA + NADH + H+ (R04741, EC 1.1.1.211). Catalysed by enoyl-CoA hydratase / long-chain 3-hydroxyacyl-CoA dehydrogenase: TRIADDRAFT_58079.
19) (S)-3-Hydroxydodecanoyl-CoA <=> 2-trans-Dodecenoyl-CoA. (S)-3-Hydroxydodecanoyl-CoA <=> 2-trans-Dodecenoyl-CoA + H2O (R04170, EC 4.2.1.17). Catalysed by enoyl-CoA hydratase: TRIADDRAFT_52223; enoyl-CoA hydratase / long-chain 3-hydroxyacyl-CoA dehydrogenase: TRIADDRAFT_58079.
20) 2-trans-Dodecenoyl-CoA => Lauroyl-CoA. Reaction R03856. No gene is listed for this step.
21) Lauroyl-CoA + Acetyl-CoA => 3-Oxotetradecanoyl-CoA. Lauroyl-CoA + Acetyl-CoA <=> CoA + 3-Oxotetradecanoyl-CoA (R03858, EC 2.3.1.16). Catalysed by acetyl-CoA acyltransferase 2: TRIADDRAFT_19473; acetyl-CoA acyltransferase: TRIADDRAFT_50073.
22) 3-Oxotetradecanoyl-CoA <=> (S)-3-Hydroxytetradecanoyl-CoA. (S)-3-Hydroxytetradecanoyl-CoA + NAD+ <=> 3-Oxotetradecanoyl-CoA + NADH (R04739, EC 1.1.1.211). Catalysed by enoyl-CoA hydratase / long-chain 3-hydroxyacyl-CoA dehydrogenase: TRIADDRAFT_58079.
23) (S)-3-Hydroxytetradecanoyl-CoA <=> trans-Tetradec-2-enoyl-CoA. (S)-3-Hydroxytetradecanoyl-CoA <=> trans-Tetradec-2-enoyl-CoA + H2O (R04740, EC 4.2.1.17). Catalysed by enoyl-CoA hydratase: TRIADDRAFT_52223; enoyl-CoA hydratase / long-chain 3-hydroxyacyl-CoA dehydrogenase: TRIADDRAFT_58079.
24) trans-Tetradec-2-enoyl-CoA => Tetradecanoyl-CoA. Reaction R03989. No gene is listed for this step.
25) Tetradecanoyl-CoA + Acetyl-CoA => 3-Oxopalmitoyl-CoA. Tetradecanoyl-CoA + Acetyl-CoA <=> CoA + 3-Oxopalmitoyl-CoA (R03991, EC 2.3.1.16). Catalysed by acetyl-CoA acyltransferase 2: TRIADDRAFT_19473; acetyl-CoA acyltransferase: TRIADDRAFT_50073.
26) 3-Oxopalmitoyl-CoA <=> (S)-3-Hydroxyhexadecanoyl-CoA. (S)-3-Hydroxyhexadecanoyl-CoA + NAD+ <=> 3-Oxopalmitoyl-CoA + NADH + H+ (R04737, EC 1.1.1.211). Catalysed by enoyl-CoA hydratase / long-chain 3-hydroxyacyl-CoA dehydrogenase: TRIADDRAFT_58079.
27) (S)-3-Hydroxyhexadecanoyl-CoA <=> trans-Hexadec-2-enoyl-CoA. (S)-3-Hydroxyhexadecanoyl-CoA <=> trans-Hexadec-2-enoyl-CoA + H2O (R04738, EC 4.2.1.17). Catalysed by enoyl-CoA hydratase: TRIADDRAFT_52223; enoyl-CoA hydratase / long-chain 3-hydroxyacyl-CoA dehydrogenase: TRIADDRAFT_58079.
28) trans-Hexadec-2-enoyl-CoA => Palmitoyl-CoA. Reaction R01278. No gene is listed for this step.

[Further reactions]
- Palmitoyl-CoA => Hexadecanoic acid. Palmitoyl-CoA + H2O <=> CoA + Hexadecanoic acid (R01274, EC 3.1.2.2, 3.1.2.22). Catalysed by palmitoyl-protein thioesterase: TRIADDRAFT_25162, TRIADDRAFT_28251; acyl-coenzyme A thioesterase 7: TRIADDRAFT_26354, TRIADDRAFT_58304, TRIADDRAFT_58305, TRIADDRAFT_58306.
- Malonyl-CoA + Very-long-chain acyl-CoA => Very-long-chain 3-oxoacyl-CoA. Very-long-chain acyl-CoA + Malonyl-CoA <=> Very-long-chain 3-oxoacyl-CoA + CO2 + CoA (R10825, EC 2.3.1.199). Catalysed by elongation of very long chain fatty acids protein 6: TRIADDRAFT_24364, TRIADDRAFT_55215; elongation of very long chain fatty acids protein 4: TRIADDRAFT_19695, TRIADDRAFT_24481.
- Very-long-chain 3-oxoacyl-CoA => Very-long-chain (3R)-3-hydroxyacyl-CoA. Very-long-chain (3R)-3-hydroxyacyl-CoA + NADP+ <=> Very-long-chain 3-oxoacyl-CoA + NADPH + H+ (R10826, EC 1.1.1.330). Catalysed by 17beta-estradiol 17-dehydrogenase / very-long-chain 3-oxoacyl-CoA reductase: TRIADDRAFT_26050, TRIADDRAFT_56757.
- Very-long-chain (3R)-3-hydroxyacyl-CoA => Very-long-chain trans-2,3-dehydroacyl-CoA. Very-long-chain (3R)-3-hydroxyacyl-CoA <=> Very-long-chain trans-2,3-dehydroacyl-CoA + H2O (R10827, EC 4.2.1.134). Catalysed by very-long-chain (3R)-3-hydroxyacyl-CoA dehydratase: TRIADDRAFT_54534, TRIADDRAFT_64088.
- Very-long-chain trans-2,3-dehydroacyl-CoA => Long-chain acyl-CoA. Very-long-chain acyl-CoA + NADP+ <=> Very-long-chain trans-2,3-dehydroacyl-CoA + NADPH + H+ (R10828, EC 1.3.1.93). Catalysed by very-long-chain enoyl-CoA reductase: TRIADDRAFT_29423.
- Long-chain acyl-CoA => Long-chain fatty acid. Long-chain acyl-CoA + H2O <=> Long-chain fatty acid + CoA (R09450, EC 3.1.2.2). Catalysed by acyl-coenzyme A thioesterase THEM4: TRIADDRAFT_52537; acyl-coenzyme A thioesterase 7: TRIADDRAFT_26354, TRIADDRAFT_58304, TRIADDRAFT_58305, TRIADDRAFT_58306.

Name of this pathway: Fatty acid elongation - Trichoplax adhaerens (placozoan)
KEGG pathway tad00062
Class: Metabolism > Lipid metabolism

[Modules complete in this genome]
- Fatty acid elongation in endoplasmic reticulum (M00415)
